Adenosylcobalamin biosynthesis in Bacillus cytotoxicus NVH 391-98

Class: Cofactor biosynthesis. Proteins placed by automatic annotation (unreviewed entries).

Sub-pathway: adenosylcobalamin from cob(II)yrinate a,c-diamide
Step 2 of 7: corrinoid adenosyltransferase (EC 2.5.1.17). Genes: Bcer98_1202 (A7GN16)
  2 cob(II)alamin + reduced [electron-transfer flavoprotein] + 2 ATP = 2 adenosylcob(III)alamin + 2 triphosphate + oxidized [electron-transfer flavoprotein] + 3 H(+) [RHEA:28671]
  2 cob(II)yrinate a,c diamide + reduced [electron-transfer flavoprotein] + 2 ATP = 2 adenosylcob(III)yrinate a,c-diamide + 2 triphosphate + oxidized [electron-transfer flavoprotein] + 3 H(+) [RHEA:11528]
